D-galactose detoxification

Organism: Cannabis sativa Purple Kush
Source: Csativa_pkCyc enzyme list, placed on PMN pathways by enzyme name (computationally predicted pathway/genome database)

Steps:
1. α-D-galactopyranose + ATP => H+ + α-D-galactose 1-phosphate + ADP (EC 2.7.1.6; GALACTOKIN-RXN)
   enzyme: galactokinase, encoded by PK02973.1, PK02854.1, PK07692.1
2. H+ + α-D-galactose 1-phosphate + UTP => UDP-α-D-galactose + diphosphate (EC 2.7.7.10, 2.7.7.64; UTPHEXPURIDYLYLTRANS-RXN)
   no enzyme is linked to this step in the database
3. UDP-α-D-galactose <=> UDP-α-D-glucose (EC 5.1.3.2; UDPGLUCEPIM-RXN)
   enzyme: UDP-glucose 4-epimerase, encoded by PK02973.1, PK14895.1, PK02854.1, PK25200.1, PK07692.1, PK07983.1

Genes (6): PK02973.1, PK02854.1, PK07692.1, PK14895.1, PK25200.1, PK07983.1

Identifier: PWY-3821
Synonyms: UDP-D-galatose biosynthesis (from D-galactose)
Pathway class: Detoxification
Linked pathways: UDP-α-D-glucose -> UDP-α-D-xylose biosynthesis -> sucrose biosynthesis I (from photosynthesis)
Evidence in the reference record: computational

Summary (from the reference record of this pathway):
Even at low concentrations, free galactose and its derivatives are toxic to plants. This has been shown to be due to the inhibition of incorporation of glucose into cellulose, which in turns results in an inhibition of elongation of growth. However the molecular basis galactose toxicity is unclear. Feeding inhibitory concentrations of external galactose to intact roots is linked to an increase in galactose-1-phosphate but a decrease of UDP-galactose. It was shown that galactose-1-phosphate can act as a competitive inhibitor of UTP:glucose-1-phosphate uridyl transferase thereby inhibiting the formation of UDP-glucose, a precursor of cellulose biosynthesis (note that it was subsequently argued that the concentration of galactose-1-phosphate used in the experiment is unlikely to be physiological [PMID 9225860]. Other studies using galactose-resistant cell lines offered UDP-galactose as the main toxic metabolite (resistant lines were characterized by increased levels of UDP-galactose-4-epimerase). Irrespective of the exact mode of toxicity, plants must exercise a tight control over the levels of free galactose and its phosphorylated derivatives. Although galactose degradation is often understood to occur via the transfer of the UDP moiety of UDP-glucose to galactose-1-phosphate to form UDP-galactose (Leloir pathway, see galactose degradation I (Leloir pathway)), the degradation of galactose has also been shown in plants to occur via the conversion of galactose-1-phosphate to UDP-galactose by an uridyltransferase using UTP as uridine diphosphate source. The uridylation of galactose-1-phosphate is followed by the epimerization of UDP-galactose into UDP-glucose which is thought to play a central role as 'branch point' metabolite (formation of glucose-1-phosphate for energy needs, synthesis of transportable sucrose, or cell-wall synthesis in developing seedlings).
